# Protein translocation > nucleus > nucleocytoplasmic transport > Ran-activation accessory protein (RanBP1)

Organism: Actinidia chinensis
Source: MapMan bin assignment (PLAZA 5.0)

Genes assigned to this bin (6):
Actinidia03311 Actinidia03554 Actinidia23221 Actinidia23880 Actinidia32634 Actinidia34464

Identifier: 23.5.1.5
Parent bin: Protein translocation > nucleus > nucleocytoplasmic transport
